L-proline biosynthesis in Myotis davidii

Class: Amino-acid biosynthesis. Proteins placed by automatic annotation (unreviewed entries).

Sub-pathway: L-glutamate 5-semialdehyde from L-glutamate
Step 2 of 2: glutamate-5-semialdehyde dehydrogenase (EC 1.2.1.41); glutamate 5-kinase (EC 2.7.2.11). Genes: MDA_GLEAN10023469 (L5MBQ8)
  L-glutamate 5-semialdehyde + phosphate + NADP(+) = L-glutamyl 5-phosphate + NADPH + H(+) [RHEA:19541]
  L-glutamate + ATP = L-glutamyl 5-phosphate + ADP [RHEA:14877]

Sub-pathway: L-glutamate 5-semialdehyde from L-ornithine
Step 1 of 1: ornithine aminotransferase (EC 2.6.1.13). Genes: MDA_GLEAN10021328 (L5MEY2)
  a 2-oxocarboxylate + L-ornithine = L-glutamate 5-semialdehyde + an L-alpha-amino acid [RHEA:13877]
  L-ornithine + 2-oxoglutarate = L-glutamate 5-semialdehyde + L-glutamate [RHEA:25160]

Sub-pathway: L-proline from L-glutamate 5-semialdehyde
Step 1 of 1: pyrroline-5-carboxylate reductase (EC 1.5.1.2). Genes: MDA_GLEAN10022824 (L5M1H9)
  L-proline + NAD(+) = (S)-1-pyrroline-5-carboxylate + NADH + 2 H(+) [RHEA:14105]
  L-proline + NADP(+) = (S)-1-pyrroline-5-carboxylate + NADPH + 2 H(+) [RHEA:14109]
